One subsystem of EMBL GEMs Polaromonas jejuensis NBRC 106434, a genome-scale metabolic model of Polaromonas jejuensis NBRC 106434: 3 reactions and 8 genes.
The model file names no subsystems; reactions are grouped by the subsystem or pathway that their identifiers have in BiGG, VMH, KEGG or MetaCyc, so a group may be only a fragment of its pathway.

- Glycolate + O2 -> Glyoxylate + Hydrogen peroxide in the cytosol. Glycolate oxidase (EC 1.1.3.15), encoded by WP_068833164.1 or WP_068835568.1 or (WP_068835219.1 and WP_068835221.1 and WP_068836015.1).
- Glyoxylate + H2O + NAD+ -> 2 H+ + NADH + Oxalate in the cytosol. Glyoxylate oxidase, encoded by WP_068831976.1 or WP_068836055.1.
- Glycine + H2O + O2 -> Glyoxylate + Hydrogen peroxide + Ammonium in the cytosol. Glycine oxidase (EC 1.4.3.19, 1.4.3.3), encoded by WP_068833952.1.

Genes: WP_068831976.1, WP_068836055.1, WP_068833164.1, WP_068835568.1, WP_068835219.1, WP_068835221.1, WP_068836015.1, WP_068833952.1

Subsystem: Glyoxylate and dicarboxylate metabolism